AGORA2 Clostridium tertium Gcol A43 Gcol A43 1, a genome-scale metabolic model of Clostridium tertium Gcol A43 Gcol A43 1: subsystems with one or two reactions

Tryptophan metabolism
- 2 Acetyl-CoA ⇌ Acetoacetyl-CoA + CoA in the cytosol. Acetyl Coenzyme A C-Acetyltransferase (EC 2.3.1.9), encoded by DR029_RS14835 or DR029_RS14835.
- O2 + L-tryptophan → CO2 + H2O + Indole-3-acetamide in the cytosol. Tryptophan 2-monooxygenase (EC 1.13.12.3), encoded by DR029_RS02655.

Biotin metabolism
- Holocarboxylase (biotin covalent bound to Lys residue of apoC) + ATP + Bicarbonate → ADP + Carboxybiotin-carboxyl-carrier protein + H+ + phosphate in the cytosol. biotin-carboxyl-carrier-protein:carbon-dioxide ligase (ADP-forming), encoded by unknown gene and DR029_RS03750 and DR029_RS03760 and DR029_RS00520.

Sulfur metabolism
- 3 Oxidized ferredoxin + 3 H2O + Hydrogen sulfide ⇌ 3 Reduced ferredoxin + 2 H+ + Sulfite in the cytosol. Sulfite reductase (ferredoxin) (EC 1.8.7.1), encoded by DR029_RS04280.
- H+ + NADPH + Oxidized thioredoxin ⇌ NADP+ + Reduced thioredoxin in the cytosol. Thioredoxin reductase (EC 1.8.1.9), encoded by DR029_RS03845 or DR029_RS16665.

tRNA Charging
- L-Glutamyl-tRNA(Glu) + H+ + NADPH → L-Glutamate 1-semialdehyde + NADP+ + tRNA (Glu) in the cytosol. glutamyl-tRNA reductase (EC 1.2.1.70), encoded by DR029_RS15695.
- ATP + L-glutamate + tRNA (Glu) → AMP + L-Glutamyl-tRNA(Glu) + Diphosphate in the cytosol. Glutamyl-tRNA synthetase (EC 6.1.1.17), encoded by DR029_RS04690.

Miscellaneous
- CO2 + H2O ⇌ H+ + Bicarbonate in the cytosol. Carboxylic Acid Dissociation (EC 4.2.1.1), encoded by DR029_RS07595.

Inositol phosphate metabolism
- myo-inositol + NAD+ → 2-Inosose + H+ + NADH in the cytosol. inositol 2 dehydrogenase (EC 1.1.1.18), encoded by DR029_RS08745.

Squalene and cholesterol synthesis
- Isopentenyl diphosphate ⇌ Dimethylallyl diphosphate in the cytosol. Isopentenyl-Diphosphate D-Isomerase (EC 5.3.3.2), encoded by DR029_RS16315.

Nitrogen metabolism
- NADH + 2 Nitric oxide + 2 O2 → H+ + NAD+ + 2 Nitrate in the cytosol. nitric oxide dioxygenase (EC 1.14.12.17), encoded by DR029_RS11585.
- NADPH + 2 Nitric oxide + 2 O2 → H+ + NADP+ + 2 Nitrate in the cytosol. nitric oxide dioxygenase (EC 1.14.12.17), encoded by DR029_RS11585.

Oxidative phosphorylation
- H2O + Diphosphate → H+ + 2 phosphate in the cytosol. Inorganic Diphosphatase (EC 3.6.1.1), encoded by DR029_RS04075 or DR029_RS11040.

Selenoamino acid metabolism
- ATP + H2O + Selenide → AMP + phosphate + Selenophosphate in the cytosol. Selenophosphate Synthase (EC 2.7.9.3), encoded by DR029_RS12170.

ROS detoxification
- 2 H+ + 2 superoxide → Hydrogen peroxide + O2 in the cytosol. Superoxide Dismutase (EC 1.15.1.1), encoded by DR029_RS17045 or DR029_RS04975.
- Hydrogen peroxide + Reduced thioredoxin → 2 H2O + Oxidized thioredoxin in the cytosol. hydrogen peroxide reductase (thioredoxin) (EC 1.11.1.7), encoded by DR029_RS03850.

Lipopolysaccharide biosynthesis
- (R)-3-Hydroxytetradecanoyl-[acyl-carrier protein] + UDP-3-O-(3-hydroxytetradecanoyl)-D-glucosamine → acyl carrier protein + H+ + UDP-2,3-bis(3-hydroxytetradecanoyl)glucosamine in the cytosol. UDP-3-O-(3-hydroxymyristoyl)glucosamine acyltransferase (EC 2.3.1.191), encoded by DR029_RS08265.